Pathway: Nicotinate and nicotinamide metabolism - Candidatus Filomicrobium marinum Y
KEGG pathway fiy00760
Organism: Candidatus Filomicrobium marinum Y (Prokaryotes > Bacteria > Alphaproteobacteria > Filomicrobium)
Derived from the reference map by orthology, which does not show that the pathway is active here.
Class: Metabolism > Metabolism of cofactors and vitamins

NAD biosynthesis, aspartate => quinolinate => NAD (module M00115, complete in this genome)
Step 1: L-Aspartate => Iminoaspartate. L-Aspartate + Oxygen <=> Iminoaspartate + Hydrogen peroxide (R00481, EC 1.4.3.16). Catalysed by L-aspartate oxidase: nadB (BN1229_v1_0096).
Step 2: Iminoaspartate => Quinolinate. Quinolinate + 2 H2O + Orthophosphate <=> Iminoaspartate + Glycerone phosphate (R04292, EC 2.5.1.72). Catalysed by quinolinate synthase: nadA (BN1229_v1_0097).
Step 3: Quinolinate => Nicotinate D-ribonucleotide. Nicotinate D-ribonucleotide + Diphosphate + CO2 <=> Quinolinate + 5-Phospho-alpha-D-ribose 1-diphosphate (R03348, EC 2.4.2.19). Catalysed by nicotinate-nucleotide pyrophosphorylase (carboxylating): nadC (BN1229_v1_0095).
Step 4: Nicotinate D-ribonucleotide <=> Deamino-NAD+. ATP + Nicotinate D-ribonucleotide <=> Diphosphate + Deamino-NAD+ (R03005, EC 2.7.7.18). Catalysed by nicotinate-nucleotide adenylyltransferase: nadD (BN1229_v1_1380).
Step 5: Deamino-NAD+ => NAD+. ATP + Deamino-NAD+ + Ammonia <=> AMP + Diphosphate + NAD+ (R00189, EC 6.3.1.5). Catalysed by NAD+ synthase: nadE (BN1229_v1_2862).

Further reactions
- Succinate semialdehyde => Succinate. Succinate semialdehyde + NAD+ + H2O <=> Succinate + NADH + H+ (R00713, EC 1.2.1.16). Catalysed by succinate-semialdehyde dehydrogenase / glutarate-semialdehyde dehydrogenase: gabD (BN1229_v1_3310).
- Succinate semialdehyde => Succinate. Succinate semialdehyde + NADP+ + H2O <=> Succinate + NADPH + H+ (R00714, EC 1.2.1.16, 1.2.1.79). Catalysed by succinate-semialdehyde dehydrogenase / glutarate-semialdehyde dehydrogenase: gabD.
- Nicotinate D-ribonucleotide => Nicotinate D-ribonucleoside. Nicotinate D-ribonucleotide + H2O <=> Nicotinate D-ribonucleoside + Orthophosphate (R03346, EC 3.1.3.5). Catalysed by 5'/3'-nucleotidase: surE (BN1229_v1_2610).
- Deamino-NAD+ => Nicotinate D-ribonucleotide. Deamino-NAD+ + H2O <=> AMP + Nicotinate D-ribonucleotide (R03004, EC 3.6.1.22, 3.6.1.9). Catalysed by NAD+ diphosphatase: BN1229_v1_1942; nucleoside triphosphate diphosphatase: mazG (BN1229_v1_3125).
- NAD+ => Nicotinamide D-ribonucleotide. NAD+ + H2O <=> AMP + Nicotinamide D-ribonucleotide (R00103, EC 3.6.1.22, 3.6.1.9). Catalysed by NAD+ diphosphatase: BN1229_v1_1942; nucleoside triphosphate diphosphatase: mazG.
- Nicotinamide D-ribonucleotide <=> NAD+. ATP + Nicotinamide D-ribonucleotide <=> Diphosphate + NAD+ (R00137, EC 2.7.7.18). Catalysed by nicotinate-nucleotide adenylyltransferase: nadD.
- NAD+ => NADP+. ATP + NAD+ <=> ADP + NADP+ (R00104, EC 2.7.1.23). Catalysed by NAD+ kinase: ppnK (BN1229_v1_3497).
- NAD+ <=> NADP+. NADPH + NAD+ <=> NADP+ + NADH (R00112, EC 1.6.1.1). Catalysed by NAD(P) transhydrogenase: sthA (BN1229_v1_2422).
- NAD+ => Nicotinamide. NAD+ + Histone N6-acetyl-L-lysine + H2O <=> Nicotinamide + Histone-L-lysine + O-Acetyl-ADP-ribose + H+ (R10633, EC 2.3.1.286). Catalysed by NAD-dependent protein deacetylase/lipoamidase: cobB (BN1229_v1_1102).
- NAD+ => Nicotinamide. NAD+ + Protein N6-acetyl-L-lysine + H2O <=> Nicotinamide + Protein lysine + O-Acetyl-ADP-ribose + H+ (R10634, EC 2.3.1.286). Catalysed by NAD-dependent protein deacetylase/lipoamidase: cobB.
- NAD+ <=> NADP+. NADPH + NAD+ + H+ <=> NADP+ + NADH + H+ (R13176, EC 7.1.1.1). Catalysed by proton-translocating NAD(P)+ transhydrogenase subunit beta: pntB (BN1229_v1_0104).
- Nicotinamide D-ribonucleotide => Nicotinate D-ribonucleotide. Nicotinamide D-ribonucleotide + H2O <=> Nicotinate D-ribonucleotide + Ammonia (R02322, EC 3.5.1.42). Catalysed by nicotinamide-nucleotide amidase: BN1229_v1_0628, ygaD (BN1229_v1_3112).
- Nicotinamide D-ribonucleotide => Nicotinamide-beta-riboside. Nicotinamide D-ribonucleotide + H2O <=> Nicotinamide-beta-riboside + Orthophosphate (R02323, EC 3.1.3.5). Catalysed by 5'/3'-nucleotidase: surE.

Compounds on the reference map, across all species
NAD+; NADP+; Pyruvate; Succinate; L-Aspartate; Glycerone phosphate; Fumarate; Nicotinamide; Propanoate; Succinate semialdehyde; Nicotinate; 4-Aminobutanoate; Nicotinamide D-ribonucleotide; Nicotine; Deamino-NAD+; 2,3-Dimethylmaleate; 6-Hydroxynicotinate; (S)-6-Hydroxynicotine; 2,5-Dihydroxypyridine; Nicotinate D-ribonucleotide; 6-Hydroxypseudooxynicotine; Maleic acid; Maleamate; Methylitaconate; 1-Methylnicotinamide; 2-Methyleneglutarate; (R)-6-Hydroxynicotine; 2,6-Dihydroxypyridine; Nicotinamide-beta-riboside; 2,3,6-Trihydroxypyridine; (2R,3S)-2,3-Dimethylmalate; Quinolinate; 6-Oxo-1,4,5,6-tetrahydronicotinate; Nicotinurate; Iminoaspartate; Nicotinate D-ribonucleoside; N1-Methyl-2-pyridone-5-carboxamide; N1-Methyl-4-pyridone-5-carboxamide; 1-Methylpyrrolinium; 2,6-Dihydroxynicotinate; 2,6-Dihydroxypseudooxynicotine; 4-Methylaminobutyrate; 2,6-Dihydroxy-N-methylmyosmine; Blue pigment; 2-Formylglutarate; (R)-Nicotine; (S)-2-(Hydroxymethyl)glutarate; N-Formylmaleamic acid; 4-Oxo-1-(3-pyridyl)-1-butanone; 3-Succinoylpyridine; 6-Hydroxy-3-succinoylpyridine; Pseudooxynicotine; 3,3'-Bipyridine-2,2',5,5',6,6'-hexol; 5-(N-Methyl-4,5-dihydro-1H-pyrrol-2-yl)pyridin-2-ol; N-Methylmyosmine

Modules complete in this genome
- NAD biosynthesis, aspartate => quinolinate => NAD (M00115)

Related pathways
- Citrate cycle (TCA cycle); Alanine, aspartate and glutamate metabolism; Tryptophan metabolism; Pyruvate metabolism; C5-Branched dibasic acid metabolism
